Carbapenem biosynthesis - Huiozyma naganishii
KEGG pathway kng00332
Organism: Huiozyma naganishii (Eukaryotes > Fungi > Ascomycetes > Saccharomycetes)
The steps and any description are KEGG's general ones. This genome's genes are matched to them by orthology.
Class: Metabolism > Biosynthesis of other secondary metabolites

## Reactions
  L-Glutamate => L-Glutamyl 5-phosphate. ATP + L-Glutamate <=> ADP + L-Glutamyl 5-phosphate (R00239, EC 2.7.2.11). Catalysed by glutamate 5-kinase: KNAG0B04740 (KNAG_0B04740), KNAG0M01590 (KNAG_0M01590).
  L-Glutamyl 5-phosphate => L-Glutamate 5-semialdehyde. L-Glutamate 5-semialdehyde + Orthophosphate + NADP+ <=> L-Glutamyl 5-phosphate + NADPH + H+ (R03313, EC 1.2.1.41). Catalysed by glutamate-5-semialdehyde dehydrogenase: KNAG0L00450 (KNAG_0L00450).
